Pathway: Nucleotide excision repair - Streptomyces spongiicola
KEGG pathway sspo03420
Organism: Streptomyces spongiicola (Prokaryotes > Bacteria > Actinomycetota > Streptomyces)
Genes are placed on KEGG's reference pathway by orthology. The organism may not use every step.
Class: Genetic Information Processing > Replication and repair

Nucleotide excision repair (NER) is a mechanism to recognize and repair bulky DNA damage caused by compounds, environmental carcinogens, and exposure to UV-light. In humans hereditary defects in the NER pathway are linked to at least three diseases: xeroderma pigmentosum (XP), Cockayne syndrome (CS), and trichothiodystrophy (TTD). The repair of damaged DNA involves at least 30 polypeptides within two different sub-pathways of NER known as transcription-coupled repair (TCR-NER) and global genome repair (GGR-NER). TCR refers to the expedited repair of lesions located in the actively transcribed strand of genes by RNA polymerase II (RNAP II). In GGR-NER the first step of damage recognition involves XPC-hHR23B complex together with XPE complex (in prokaryotes, uvrAB complex). The following steps of GGR-NER and TCR-NER are similar.

## Genes
  mfd (DDQ41_11525): transcription-repair coupling factor [K03723; EC 5.6.2.4]
  DDQ41_02390: excinuclease ABC subunit A [K03701]
  DDQ41_02425: excinuclease ABC subunit B [K03702]
  DDQ41_02370: excinuclease ABC subunit C [K03703]
  pcrA (DDQ41_21215): DNA helicase PcrA [K03657; EC 5.6.2.4]
  DDQ41_22905: ATP-dependent DNA helicase [K03657; EC 5.6.2.4]
  DDQ41_22925: ATP-dependent DNA helicase [K03657; EC 5.6.2.4]
  DDQ41_25910: DNA helicase II [K03657; EC 5.6.2.4]
  DDQ41_02560: DNA polymerase I [K02335; EC 2.7.7.7]
  DDQ41_20450: DNA ligase (NAD(+)) LigA [K01972; EC 6.5.1.2]
  DDQ41_13655: helicase [K10843; EC 5.6.2.4]
